Non-homologous end-joining - Allosaccharopolyspora coralli
KEGG pathway sace03450
Organism: Allosaccharopolyspora coralli (Prokaryotes > Bacteria > Actinomycetota > Allosaccharopolyspora)
Genes are placed on KEGG's reference pathway by orthology. The organism may not use every step.
Class: Genetic Information Processing > Replication and repair

[Genes]
* GIY23_11505: Ku protein [K10979]
* GIY23_19520: ATP-dependent DNA ligase [K01971; EC 6.5.1.1]
* GIY23_11510: ATP-dependent DNA ligase [K01971; EC 6.5.1.1]
* GIY23_15795: ATP-dependent DNA ligase [K01971; EC 6.5.1.1]
* GIY23_15300: ATP-dependent DNA ligase [K01971; EC 6.5.1.1]
